Pathway: Exopolysaccharide biosynthesis - Chloroflexus aurantiacus
KEGG pathway cau00543
Organism: Chloroflexus aurantiacus (Prokaryotes > Bacteria > Chloroflexota > Chloroflexus)
Projected from a reference pathway through KEGG orthologs, so not all of it need apply to this organism.
Class: Metabolism > Glycan biosynthesis and metabolism

Genes:
- Caur_0612: glycosyl transferase family 4 [K02851; EC 2.7.8.33, 2.7.8.35]
- Caur_1642: serine acetyltransferase [K00640; EC 2.3.1.30]
- Caur_1841: serine O-acetyltransferase [K00640; EC 2.3.1.30]
